Photosynthesis > photophosphorylation > Cytb6/f to PS-I electron carriers
Chenopodium quinoa, MapMan bin assignment (MapMan store resource 546)

Identifier: 1.1.3
Parent bin: Photosynthesis > photophosphorylation
Child terms with annotated genes: Photosynthesis > photophosphorylation > Cytb6/f to PS-I electron carriers > plastocyanin copper-protein (PetE) (2); Photosynthesis > photophosphorylation > Cytb6/f to PS-I electron carriers > cytochrome hemoprotein (Cytc6a) (1)

Photosynthesis > photophosphorylation > Cytb6/f to PS-I electron carriers > plastocyanin copper-protein (PetE) (2):
aur62013862-ra, aur62036731-ra

Photosynthesis > photophosphorylation > Cytb6/f to PS-I electron carriers > cytochrome hemoprotein (Cytc6a) (1):
aur62014337-ra
